# Protein biosynthesis > mRNA quality control > NGD No-Go Decay

Organism: Schrenkiella parvula
Source: MapMan bin assignment (PLAZA 5.0)

Protein biosynthesis > mRNA quality control > NGD No-Go Decay > DOM34-HBS1 aberrant mRNA detection complex (3):
Sp7g11900 Sp6g32810 Sp7g25620

Protein biosynthesis > mRNA quality control > NGD No-Go Decay > Ribosome-associated Quality Control (RQC) complex (3):
Sp4g28920, Sp6g11490, Sp6g20090

Protein biosynthesis > mRNA quality control > NGD No-Go Decay > peptidyl-tRNA hydrolase (VMS1) (1):
- Sp1g00370

Identifier: 17.3.3
Parent bin: Protein biosynthesis > mRNA quality control
Child terms with annotated genes: Protein biosynthesis > mRNA quality control > NGD No-Go Decay > DOM34-HBS1 aberrant mRNA detection complex (3); Protein biosynthesis > mRNA quality control > NGD No-Go Decay > Ribosome-associated Quality Control (RQC) complex (3); Protein biosynthesis > mRNA quality control > NGD No-Go Decay > peptidyl-tRNA hydrolase (VMS1) (1)
